Organism: Sulfitobacter undariae. Proteins placed by automatic annotation (unreviewed entries).

Sub-pathway: 3-deoxy-D-manno-octulosonate from D-ribulose 5-phosphate
Step 2 of 3: 3-deoxy-8-phosphooctulonate synthase (EC 2.5.1.55). Genes: kdsA (GGR95_000983, A0A7W6E267)
  D-arabinose 5-phosphate + phosphoenolpyruvate + H2O = 3-deoxy-alpha-D-manno-2-octulosonate-8-phosphate + phosphate [RHEA:14053]

Pathway: 3-deoxy-D-manno-octulosonate biosynthesis (carbohydrate biosynthesis) in Sulfitobacter undariae.
